AGORA2 Rhizobium leguminosarum bv phaseoli CCGM1: Aminosugar metabolism
Organism: Rhizobium leguminosarum bv phaseoli CCGM1
13 reactions and 29 genes.

reaction | equation | compartment | EC | gene rule | PMID
N-Acetylglucosamine-6-Phosphate Deacetylase | N-acetyl-D-glucosamine 6-phosphate(2-) + H2O => Acetate + D-Glucosamine 6-phosphate | cytosol | 3.5.1.25 | RLPCCGM1_RS16025 | -
Glucosamine-6-Phosphate Deaminase | D-Glucosamine 6-phosphate + H2O => D-Fructose 6-phosphate + Ammonium | cytosol | 3.5.99.6 | RLPCCGM1_RS16020 or RLPCCGM1_RS12610 | -
Glutamine-Fructose-6-Phosphate Transaminase | D-Fructose 6-phosphate + L-glutamine => D-Glucosamine 6-phosphate + L-glutamate | cytosol | 2.6.1.16 | RLPCCGM1_RS05165 | -
Hexosaminidase | N,N-diacetylchitobiose + H2O <=> 2 N-acetyl-D-glucosamine | cytosol | 3.2.1.52 | RLPCCGM1_RS23330 or RLPCCGM1_RS14210 | -
N-Acetylglucosamine 2-Epimerase | N-acetyl-D-glucosamine <=> N-acetyl-D-mannosamine | cytosol | 5.1.3.8 | RLPCCGM1_RS10050 | -
N-acetylneuraminate synthase | N-acetyl-D-mannosamine + H2O + Phosphoenolpyruvate => N-acetylneuraminate + phosphate | cytosol | 2.5.1.56, 4.1.3.19 | RLPCCGM1_RS20475 | -
N-Acetyl-D-Mannosamine Kinase | N-acetyl-D-mannosamine + ATP => N-acetyl-D-mannosamine 6-phosphate(2-) + ADP + H+ | cytosol | 2.7.1.60 | RLPCCGM1_RS14205 | -
UDP-6-sulfo-6-deoxyglucose sulfohydrolase | H2O + UDP-6-sulfoquinovose => H+ + Sulfite + UDPglucose | cytosol | 3.13.1.1 | RLPCCGM1_RS13025 | -
beta-1,4-N-acetylmannosaminyltransferase | UDP-N-acetyl-D-mannosamine + Undecaprenyl diphospho N-acetyl-glucosamine <=> N-Acetyl-beta-D-mannosaminyl-1,4-N-acetyl-D- glucosaminyldiphosphoundecaprenol + H+ + UDP | cytosol | 2.4.1.187 | RLPCCGM1_RS20170 | -
UDP-N-Acetylglucosamine Diphosphorylase | N-Acetyl-D-glucosamine 1-phosphate + H+ + UTP => Diphosphate + UDP-N-acetyl-alpha-D-glucosamine(2-) | cytosol | 2.7.7.23 | (RLPCCGM1_RS27690 or RLPCCGM1_RS05160) and (RLPCCGM1_RS27690 or RLPCCGM1_RS05160) | -
UDP-N-Acetylglucosamine 4-Epimerase | UDP-N-acetyl-alpha-D-glucosamine(2-) <=> UDP-N-acetyl-D-galactosamine(2-) | cytosol | 5.1.3.7 | RLPCCGM1_RS19535 or RLPCCGM1_RS13035 or RLPCCGM1_RS03630 or RLPCCGM1_RS20495 or RLPCCGM1_RS15765 or RLPCCGM1_RS16870 or RLPCCGM1_RS32545 or RLPCCGM1_RS11660 or RLPCCGM1_RS27710 or RLPCCGM1_RS26885 or RLPCCGM1_RS02895 or RLPCCGM1_RS09750 or RLPCCGM1_RS20485 or RLPCCGM1_RS32530 | -
UDP-N-acetylglucosamine acyltransferase | (R)-3-Hydroxytetradecanoyl-[acyl-carrier protein] + UDP-N-acetyl-alpha-D-glucosamine(2-) <=> acyl carrier protein + UDP-3-O-(3-hydroxytetradecanoyl)-N-acetylglucosamine | cytosol | 2.3.1.129 | RLPCCGM1_RS04580 | -
UDP-N-acetylglucosamine 1-carboxyvinyltransferase (EC 2.5.1.7) | Phosphoenolpyruvate + UDP-N-acetyl-alpha-D-glucosamine(2-) <=> phosphate + UDP-N-acetyl-3-O-(1-carboxyvinyl)-D-glucosamine | cytosol | 2.5.1.7 | RLPCCGM1_RS19595 | -

Genes: RLPCCGM1_RS10050, RLPCCGM1_RS20475, RLPCCGM1_RS16025, RLPCCGM1_RS23330, RLPCCGM1_RS14210, RLPCCGM1_RS14205, RLPCCGM1_RS16020, RLPCCGM1_RS12610, RLPCCGM1_RS05165, RLPCCGM1_RS13025, RLPCCGM1_RS20170, RLPCCGM1_RS19535, RLPCCGM1_RS13035, RLPCCGM1_RS03630, RLPCCGM1_RS20495, RLPCCGM1_RS15765, RLPCCGM1_RS16870, RLPCCGM1_RS32545, RLPCCGM1_RS11660, RLPCCGM1_RS27710, RLPCCGM1_RS26885, RLPCCGM1_RS02895, RLPCCGM1_RS09750, RLPCCGM1_RS20485, RLPCCGM1_RS32530, RLPCCGM1_RS04580, RLPCCGM1_RS19595, RLPCCGM1_RS27690, RLPCCGM1_RS05160